A KEGG organism pathway
Organism: Streptomyces deccanensis (Prokaryotes > Bacteria > Actinomycetota > Streptomyces)
Genes are placed on KEGG's reference pathway by orthology. The organism may not use every step.

[Reaction sequence 1 (genes listed for only part of it)]
1. Phosphoenolpyruvate + D-Erythrose 4-phosphate => 2-Dehydro-3-deoxy-D-arabino-heptonate 7-phosphate. Phosphoenolpyruvate + D-Erythrose 4-phosphate + H2O <=> 2-Dehydro-3-deoxy-D-arabino-heptonate 7-phosphate + Orthophosphate (R01826, EC 2.5.1.54). Catalysed by 3-deoxy-7-phosphoheptulonate synthase: L3078_43245, L3078_12435.
2. 2-Dehydro-3-deoxy-D-arabino-heptonate 7-phosphate => 3-Dehydroquinate. 2-Dehydro-3-deoxy-D-arabino-heptonate 7-phosphate <=> 3-Dehydroquinate + Orthophosphate (R03083, EC 4.2.3.4). Catalysed by 3-dehydroquinate synthase: aroB (L3078_08485).
3. 3-Dehydroquinate <=> 3-Dehydroshikimate. 3-Dehydroquinate <=> 3-Dehydroshikimate + H2O (R03084, EC 4.2.1.10). Catalysed by 3-dehydroquinate dehydratase II: L3078_00370, L3078_00375, aroQ (L3078_11505).
4. 3-Dehydroshikimate <=> Shikimate. Reaction R02413. No gene is listed for this step.
5. Shikimate => Shikimate 3-phosphate. ATP + Shikimate <=> ADP + Shikimate 3-phosphate (R02412, EC 2.7.1.71). Catalysed by shikimate kinase: L3078_43270, L3078_08490.
6. Shikimate 3-phosphate <=> 5-O-(1-Carboxyvinyl)-3-phosphoshikimate. Phosphoenolpyruvate + Shikimate 3-phosphate <=> Orthophosphate + 5-O-(1-Carboxyvinyl)-3-phosphoshikimate (R03460, EC 2.5.1.19). Catalysed by 3-phosphoshikimate 1-carboxyvinyltransferase: aroA (L3078_16630), aroA (L3078_30545), aroA (L3078_43260).
7. 5-O-(1-Carboxyvinyl)-3-phosphoshikimate => Chorismate. 5-O-(1-Carboxyvinyl)-3-phosphoshikimate <=> Chorismate + Orthophosphate (R01714, EC 4.2.3.5). Catalysed by chorismate synthase: aroC (L3078_43265), aroC (L3078_08495).

[Reaction sequence 2]
1. Chorismate => Anthranilate. Chorismate + Ammonia <=> Anthranilate + Pyruvate + H2O (R00985, EC 4.1.3.27). Catalysed by anthranilate synthase component I: L3078_12050. Alternatively: Chorismate + L-Glutamine <=> Anthranilate + Pyruvate + L-Glutamate (R00986, EC 4.1.3.27). Catalysed by anthranilate synthase component I: L3078_12050.
2. Anthranilate <=> N-(5-Phospho-D-ribosyl)anthranilate. N-(5-Phospho-D-ribosyl)anthranilate + Diphosphate <=> Anthranilate + 5-Phospho-alpha-D-ribose 1-diphosphate (R01073, EC 2.4.2.18). Catalysed by anthranilate phosphoribosyltransferase: trpD (L3078_12605).
3. N-(5-Phospho-D-ribosyl)anthranilate <=> 1-(2-Carboxyphenylamino)-1-deoxy-D-ribulose 5-phosphate (R03509, EC 5.3.1.24). Catalysed by phosphoribosylanthranilate isomerase: L3078_05575; phosphoribosyl isomerase A: priA (L3078_12075).
4. 1-(2-Carboxyphenylamino)-1-deoxy-D-ribulose 5-phosphate <=> Indoleglycerol phosphate. 1-(2-Carboxyphenylamino)-1-deoxy-D-ribulose 5-phosphate <=> Indoleglycerol phosphate + CO2 + H2O (R03508, EC 4.1.1.48). Catalysed by indole-3-glycerol phosphate synthase: trpC (L3078_12030).
5. Indoleglycerol phosphate <=> L-Tryptophan. L-Serine + Indoleglycerol phosphate <=> L-Tryptophan + D-Glyceraldehyde 3-phosphate + H2O (R02722, EC 4.2.1.20). Catalysed by tryptophan synthase alpha chain: trpA (L3078_12020); tryptophan synthase beta chain: trpB (L3078_12025).

[Reaction sequence 3]
1. Chorismate <=> Prephenate (R01715, EC 5.4.99.5). Catalysed by chorismate mutase: L3078_11895; chorismate mutase: L3078_28590; chorismate mutase: aroH (L3078_10150), aroH (L3078_43250).
2. Prephenate => Phenylpyruvate. Prephenate <=> Phenylpyruvate + H2O + CO2 (R01373, EC 4.2.1.51). Catalysed by prephenate dehydratase: pheA (L3078_22600).
3. Phenylpyruvate <=> L-Phenylalanine. L-Phenylalanine + 2-Oxoglutarate <=> Phenylpyruvate + L-Glutamate (R00694, EC 2.6.1.1, 2.6.1.9). Catalysed by aspartate aminotransferase: L3078_27955; histidinol-phosphate aminotransferase: cobC (L3078_10755), hisC (L3078_22685), L3078_12095.

[Reaction sequence 4]
1. Chorismate <=> Prephenate. Reaction R01715 (L3078_11895, L3078_28590, aroH), as in step 1 of reaction sequence 3.
2. Prephenate <=> 3-(4-Hydroxyphenyl)pyruvate. Prephenate + NAD+ <=> 3-(4-Hydroxyphenyl)pyruvate + CO2 + NADH + H+ (R01728, EC 1.3.1.12). Catalysed by prephenate dehydrogenase: L3078_10145, L3078_43255.
3. 3-(4-Hydroxyphenyl)pyruvate <=> L-Tyrosine. L-Tyrosine + 2-Oxoglutarate <=> 3-(4-Hydroxyphenyl)pyruvate + L-Glutamate (R00734, EC 2.6.1.1, 2.6.1.9). Catalysed by aspartate aminotransferase: L3078_27955; histidinol-phosphate aminotransferase: cobC, hisC, L3078_12095.

[Further reactions]
  L-Arogenate => L-Phenylalanine. L-Arogenate <=> L-Phenylalanine + H2O + CO2 (R00691, EC 4.2.1.51). Catalysed by prephenate dehydratase: pheA.
  3-Dehydroshikimate => 3,4-Dihydroxybenzoate. 3-Dehydroshikimate <=> 3,4-Dihydroxybenzoate + H2O (R01627, EC 4.2.1.118). Catalysed by 3-dehydroshikimate dehydratase: L3078_38425.
  Shikimate <=> 3-Dehydroshikimate. Shikimate + NAD+ <=> 3-Dehydroshikimate + NADH + H+ (R06847, EC 1.1.1.24). Catalysed by quinate/shikimate dehydrogenase (NAD+): L3078_38420.
  Indoleglycerol phosphate <=> Indole. Indoleglycerol phosphate <=> Indole + D-Glyceraldehyde 3-phosphate (R02340, EC 4.2.1.20). Catalysed by tryptophan synthase alpha chain: trpA; tryptophan synthase beta chain: trpB.
  Indole => L-Tryptophan. L-Serine + Indole <=> L-Tryptophan + H2O (R00674, EC 4.2.1.20). Catalysed by tryptophan synthase alpha chain: trpA; tryptophan synthase beta chain: trpB.
  Quinate <=> 3-Dehydroquinate. Quinate + NAD+ <=> 3-Dehydroquinate + NADH + H+ (R01872, EC 1.1.1.24). Catalysed by quinate/shikimate dehydrogenase (NAD+): L3078_38420.

Name of this pathway: Phenylalanine, tyrosine and tryptophan biosynthesis - Streptomyces deccanensis
KEGG pathway sdec00400
Class: Metabolism > Amino acid metabolism
